Organism: Cardamine hirsuta
Source: MapMan bin assignment (PLAZA 5.0)

Genes assigned to this bin (2):
- CARHR229200
- CARHR229210

MapMan bin: External stimuli response > pathogen > effector-triggered immunity (ETI) network > immunity suppressor protein (SOBER/TIPSY)
Identifier: 26.9.2.6
Parent bin: External stimuli response > pathogen > effector-triggered immunity (ETI) network
